# Redox homeostasis > thiol-based redox regulation > peroxiredoxin activities

Organism: Oryza brachyantha
Source: MapMan bin assignment (PLAZA 5.0)

Redox homeostasis > thiol-based redox regulation > peroxiredoxin activities > typical 2-Cys peroxiredoxin (2-CysPrx) (2):
OB02G27200 OB04G19330

Redox homeostasis > thiol-based redox regulation > peroxiredoxin activities > 1-Cys peroxiredoxin (1-CysPrx) (2):
LOC102705644 LOC102705359

Redox homeostasis > thiol-based redox regulation > peroxiredoxin activities > type-2 peroxiredoxin (PrxII) (3):
LOC102704191 OB02G16340 OB06G29460

Identifier: 10.4.2
Parent bin: Redox homeostasis > thiol-based redox regulation
Child terms with annotated genes: Redox homeostasis > thiol-based redox regulation > peroxiredoxin activities > typical 2-Cys peroxiredoxin (2-CysPrx) (2); Redox homeostasis > thiol-based redox regulation > peroxiredoxin activities > 1-Cys peroxiredoxin (1-CysPrx) (2); Redox homeostasis > thiol-based redox regulation > peroxiredoxin activities > type-2 peroxiredoxin (PrxII) (3)
